CTP biosynthesis via de novo pathway in Marinomonas alcarazii

Class: Pyrimidine metabolism. Proteins placed by automatic annotation (unreviewed entries).

Sub-pathway: UDP from UMP (UMPK route)
Step 1 of 1: UMP kinase (EC 2.7.4.22). Genes: pyrH (DFP75_11153, A0A318UQE4)
  UMP + ATP = UDP + ADP [RHEA:24400]

Sub-pathway: CTP from UDP
Step 2 of 2: CTP synthase (glutamine hydrolyzing) (EC 6.3.4.2). Genes: pyrG (DFP75_11177, A0A318UTZ6)
  UTP + L-glutamine + ATP + H2O = CTP + L-glutamate + ADP + phosphate + 2 H(+) [RHEA:26426]
  UTP + NH4(+) + ATP = CTP + ADP + phosphate + 2 H(+) [RHEA:16597]
  L-glutamine + H2O = L-glutamate + NH4(+) [RHEA:15889]
